Carbapenem biosynthesis - Oceanicola sp. D3
KEGG pathway ocd00332
Organism: Oceanicola sp. D3 (Prokaryotes > Bacteria > Alphaproteobacteria > Oceanicola)
The steps and any description are KEGG's general ones. This genome's genes are matched to them by orthology.
Only part of this genome's gene assignments is listed here.
Class: Metabolism > Biosynthesis of other secondary metabolites

Reactions
- L-Glutamate => L-Glutamyl 5-phosphate. ATP + L-Glutamate <=> ADP + L-Glutamyl 5-phosphate (R00239, EC 2.7.2.11). Catalysed by glutamate 5-kinase: FHY55_09730.
- L-Glutamyl 5-phosphate => L-Glutamate 5-semialdehyde. L-Glutamate 5-semialdehyde + Orthophosphate + NADP+ <=> L-Glutamyl 5-phosphate + NADPH + H+ (R03313, EC 1.2.1.41). Catalysed by glutamate-5-semialdehyde dehydrogenase: FHY55_10400.
